Organism: Olea europaea
Source: MapMan bin assignment (PLAZA 5.0)

Mercaptopyruvate sulfurtransferase (3):
Oeu002796.1, Oeu010650.2, Oeu043724.2

Sulfur carrier protein (2):
Oeu032965.1, Oeu050256.1

Adenylyltransferase (1):
Oeu057850.1

TRNA thiouridylase complex (4):
Oeu008914.1, Oeu017944.1, Oeu046334.1, Oeu008916.1

MapMan bin: RNA processing > RNA modification > thiolation > CTU1-URM1 pathway
Identifier: 16.5.5.1
Parent bin: RNA processing > RNA modification > thiolation
Child terms with annotated genes: RNA processing > RNA modification > thiolation > CTU1-URM1 pathway > mercaptopyruvate sulfurtransferase (MST/RDH) (3); RNA processing > RNA modification > thiolation > CTU1-URM1 pathway > sulfur carrier protein (URM1) (2); RNA processing > RNA modification > thiolation > CTU1-URM1 pathway > adenylyltransferase (CNX5) (1); RNA processing > RNA modification > thiolation > CTU1-URM1 pathway > CTU1-CTU2 tRNA thiouridylase complex (4)
